Organism: Homo sapiens
Evidence: text mining, prediction, high-throughput screens or automatic expansion of pathway diagrams; not curated as such by hand

Text-mined or predicted regulation:
1. Transcription factors without a cited paper, each regulates transcription of [this gene product]: ARID3A, BACH2, CEBPB, CREB3L1, E2F7, ELF3, FOSL1, FOSL2, GRHL2, HMBOX1, IKZF1, IRF1, JUN, JUNB, KLF9, LHX2, MAX, MEIS2, MXI1, NFE2, NFKB2, NR1H2, NR2F2, NR3C1, OTX2, PAX6, PBX2, PBX3, PGR, PKNOX1, PPARG, RELA, RFX5, SMAD3, SOX2, SOX6, STAT3, TBP, TEAD1, TEAD2, TEAD4, USF1, YY1, ZEB2, ZHX1, ZNF217, ZNF584 [ReMap, DoRothEA confidence D]; ATF1 [HOCOMOCO, ReMap, DoRothEA confidence C]; ATF3, FOXK2, JUND, MAFG [ARACNe-GTEx, ReMap, DoRothEA confidence C]; CEBPA, CTCF, E2F1, E2F4, EPAS1, ESR1, ETS1, GATA2, HNF4A, RUNX1, STAT1, TAL1, TFAP2C, VDR, ZNF263 [PAZAR, DoRothEA confidence D]; EGR1, FOS, FOXA1, GATA3, MITF [PAZAR, ReMap, DoRothEA confidence B]

Target: TSC22D2
Identifier: O75157
Protein name: TSC22 domain family protein 2